A KEGG organism pathway
Organism: Desulfoglaeba alkanexedens (Prokaryotes > Bacteria > Thermodesulfobacteriota > Desulfoglaeba)
Genes are placed on KEGG's reference pathway by orthology. The organism may not use every step.

Reaction sequence 1:
1) UDP-glucose => UDP-glucuronate. UDP-glucose + H2O + 2 NAD+ <=> UDP-glucuronate + 2 NADH + 2 H+ (R00286, EC 1.1.1.22). Catalysed by UDPglucose 6-dehydrogenase: FDQ92_07585.
2) UDP-glucuronate <=> UDP-D-galacturonate (R01385, EC 5.1.3.6). Catalysed by UDP-glucuronate 4-epimerase: FDQ92_00155.

Further reactions:
* GDP-mannose <=> GDP-L-galactose (R00889, EC 5.1.3.18). Catalysed by GDP-D-mannose 3', 5'-epimerase: FDQ92_00695.
* GDP-mannose <=> GDP-L-gulose (R07672, EC 5.1.3.18). Catalysed by GDP-D-mannose 3', 5'-epimerase: FDQ92_00695.
* GDP-L-gulose <=> GDP-L-galactose (R07673, EC 5.1.3.-). Catalysed by GDP-D-mannose 3', 5'-epimerase: FDQ92_00695.

Name of this pathway: Ascorbate and aldarate metabolism - Desulfoglaeba alkanexedens
KEGG pathway dax00053
Class: Metabolism > Carbohydrate metabolism

Modules complete in this genome:
* UDP-GlcA/GalA biosynthesis, UDP-Glc => UDP-GlcA => UDP-GalA (M00999)
